Target: Defb3
Organism: Mus musculus (translated from human by orthology)
Identifier: Q9WTL0
Protein name: Beta-defensin 3

Regulation collected from pathway and interaction resources:
Nod1 (Nucleotide-binding oligomerization domain-containing protein 1) activates Defb3 [Macrophage; PMID 10512755, 11207625, 15489856, 16513653]
Nod2 (Nucleotide-binding oligomerization domain-containing protein 2) activates Defb3 [Macrophage; PMID 16319062]
Tlr4 (Toll-like receptor 4) activates Defb3 [HPRD, Wang; PMID 12411706]
Signalling regulators without a cited paper, each activates Defb3: Elf4, Il17a, Il1a, Lep, Plpp5, Txlng [Wang]
Signalling regulators without a cited paper, each inhibits Defb3: Nfkb1, Tlr2 [Wang]
Nfkb1 (Nuclear factor NF-kappa-B p105 subunit) induces transcription of Defb3 [DoRothEA-A, ExTRI, GEREDB, HTRI, HTRIdb, KEGG, TRRUST, DoRothEA confidence A; PMID 11207625, 12682256, 16417227, 18556347]
Rela (Transcription factor p65) induces transcription of Defb3 [DoRothEA-A, ExTRI, HTRI, HTRIdb, TRRUST, DoRothEA confidence A; PMID 11207625, 12682256, 16417227, 21518253]
Cebpb (CCAAT/enhancer-binding protein beta) induces transcription of Defb3 [GEREDB, KEGG; PMID 11781391, 15985221]
Nfkbiz (NF-kappa-B inhibitor zeta) induces transcription of Defb3 [ExTRI, TRRUST; PMID 17447895, 18362142]
E2f4 (Transcription factor E2F4) regulates transcription of Defb3 [HTRIdb; PMID 17531812]
Jun (Transcription factor Jun) induces transcription of Defb3 [NTNU.Curated; PMID 16417227]
Nr3c1 (Glucocorticoid receptor) represses transcription of Defb3 [ExTRI, NTNU.Curated; PMID 17645739]
Binding partners, no direction known: Defb3 [HINT, HPRD; PMID 10906336, 30050988]; Fos [KEGG]